Purine de novo biosynthesis in Citrus clementina

Organism: Citrus clementina. PlantSEED functional roles with their genes and reactions; genes were assigned by protein similarity to curated Arabidopsis enzymes.

Adenylate kinase (EC 2.7.4.3)
  genes: Ciclev10021337m, Ciclev10012374m, Ciclev10021896m, Ciclev10032565m
  ATP + AMP <=> 2 ADP
Nucleoside diphosphate kinase (EC 2.7.4.6)
  genes: Ciclev10021889m, Ciclev10021969m, Ciclev10022306m
  ATP + dCDP <=> ADP + dCTP
  ATP + dTDP <=> ADP + TTP
  ATP + GDP <=> ADP + GTP
  ATP + dUDP <=> ADP + dUTP
  ATP + CDP <=> ADP + CTP
  ATP + UDP <=> ADP + UTP
  ATP + dADP <=> ADP + dATP
  ATP + dGDP <=> ADP + dGTP
Adenylosuccinate synthetase (EC 6.3.4.4)
  genes: Ciclev10031350m, Ciclev10004844m
  GTP + L-Aspartate + IMP <=> Phosphate + GDP + 2 H+ + Adenylosuccinate
Adenylosuccinate lyase (EC 4.3.2.2)
  genes: Ciclev10031157m
  SAICAR <=> Fumarate + AICAR
  Adenylosuccinate <=> AMP + Fumarate
Phosphoribosylaminoimidazolecarboxamide formyltransferase (EC 2.1.2.3)
  genes: Ciclev10014669m
  10-Formyltetrahydrofolate + AICAR <=> Tetrahydrofolate + FAICAR
Phosphoribosylglycinamide formyltransferase (EC 2.1.2.2)
  genes: Ciclev10016118m
  10-Formyltetrahydrofolate + GAR <=> H+ + Tetrahydrofolate + N-Formyl-GAR
Phosphoribosylformylglycinamidine synthase, glutamine amidotransferase subunit (EC 6.3.5.3)
  genes: Ciclev10030516m
  H2O + ATP + L-Glutamine + N-Formyl-GAR => ADP + Phosphate + L-Glutamate + H+ + 5'-Phosphoribosylformylglycinamidine
Phosphoribosylformylglycinamidine synthase, synthetase subunit (EC 6.3.5.3)
  genes: Ciclev10030516m
  H2O + ATP + L-Glutamine + N-Formyl-GAR => ADP + Phosphate + L-Glutamate + H+ + 5'-Phosphoribosylformylglycinamidine
Ribose-phosphate pyrophosphokinase (EC 2.7.6.1)
  genes: Ciclev10031735m, Ciclev10032099m, Ciclev10031694m
  ATP + ribose-5-phosphate <=> AMP + H+ + PRPP
Amidophosphoribosyltransferase (EC 2.4.2.14)
  genes: Ciclev10029791m, Ciclev10028076m, Ciclev10030299m
  H2O + L-Glutamine + PRPP => PPi + L-Glutamate + 5-Phosphoribosylamine
Phosphoribosylamine--glycine ligase (EC 6.3.4.13)
  genes: Ciclev10000877m
  ATP + Glycine + 5-Phosphoribosylamine <=> ADP + Phosphate + H+ + GAR
Ribonucleotide reductase of class Ia (aerobic), alpha subunit (EC 1.17.4.1)
  genes: Ciclev10027252m, Ciclev10000379m, Ciclev10030727m
  H2O + dUTP + Ox-Thioredoxin <=> UTP + Red-Thioredoxin
  H2O + dCTP + Ox-Thioredoxin <=> CTP + Red-Thioredoxin
  H2O + dADP + Ox-Thioredoxin <=> ADP + Red-Thioredoxin
  H2O + dGDP + Ox-Thioredoxin <=> GDP + Red-Thioredoxin
  H2O + dCDP + Ox-Thioredoxin <=> CDP + Red-Thioredoxin
  H2O + dGTP + Ox-Thioredoxin <=> GTP + Red-Thioredoxin
  H2O + dUDP + Ox-Thioredoxin <=> UDP + Red-Thioredoxin
  H2O + dATP + Ox-Thioredoxin <=> ATP + Red-Thioredoxin
Ribonucleotide reductase of class Ia (aerobic), beta subunit (EC 1.17.4.1)
  genes: Ciclev10005323m, Ciclev10026060m, Ciclev10032088m
  H2O + dUTP + Ox-Thioredoxin <=> UTP + Red-Thioredoxin
  H2O + dCTP + Ox-Thioredoxin <=> CTP + Red-Thioredoxin
  H2O + dADP + Ox-Thioredoxin <=> ADP + Red-Thioredoxin
  H2O + dGDP + Ox-Thioredoxin <=> GDP + Red-Thioredoxin
  H2O + dCDP + Ox-Thioredoxin <=> CDP + Red-Thioredoxin
  H2O + dGTP + Ox-Thioredoxin <=> GTP + Red-Thioredoxin
  H2O + dUDP + Ox-Thioredoxin <=> UDP + Red-Thioredoxin
  H2O + dATP + Ox-Thioredoxin <=> ATP + Red-Thioredoxin
Phosphoribosylaminoimidazole carboxylase ATPase subunit (EC 4.1.1.21)
  genes: Ciclev10027983m
  H+ + 5'-Phosphoribosyl-4-carboxy-5-aminoimidazole <=> CO2 + AIR
Phosphoribosylaminoimidazole carboxylase catalytic subunit (EC 4.1.1.21)
  genes: Ciclev10027983m
  H+ + 5'-Phosphoribosyl-4-carboxy-5-aminoimidazole <=> CO2 + AIR
Phosphoribosylaminoimidazole-succinocarboxamide synthase (EC 6.3.2.6)
  genes: Ciclev10001304m
  ATP + L-Aspartate + 5'-Phosphoribosyl-4-carboxy-5-aminoimidazole => ADP + Phosphate + 2 H+ + SAICAR
Guanylate kinase (EC 2.7.4.8)
  genes: Ciclev10005107m
  ATP + GMP <=> ADP + GDP
IMP cyclohydrolase (EC 3.5.4.10)
  genes: Ciclev10014669m
  H2O + IMP => FAICAR
Inosine-5'-monophosphate dehydrogenase (EC 1.1.1.205)
  genes: Ciclev10004800m
  H2O + NAD + IMP <=> NADH + H+ + XMP
GMP synthase [glutamine-hydrolyzing] (EC 6.3.5.2)
  genes: Ciclev10019676m
  H2O + ATP + L-Glutamine + XMP => PPi + AMP + L-Glutamate + 2 H+ + GMP

Class: Energy; Nucleic acids

MetaCyc pathways covered: 5-aminoimidazole ribonucleotide biosynthesis I; inosine-5'-phosphate biosynthesis II; superpathway of adenosine nucleotides de novo biosynthesis II